A KEGG organism pathway
Organism: Thermosulfidibacter takaii (Prokaryotes > Bacteria > Thermosulfidibacterota > Thermosulfidibacter)
Projected from a reference pathway through KEGG orthologs, so not all of it need apply to this organism.

## Reaction sequence 1
(1) D-Fructose 6-phosphate => D-Glucosamine 6-phosphate. L-Glutamine + D-Fructose 6-phosphate <=> L-Glutamate + D-Glucosamine 6-phosphate (R00768, EC 2.6.1.16). Catalysed by glutamine---fructose-6-phosphate transaminase (isomerizing): glmS (TST_0967).
(2) D-Glucosamine 6-phosphate <=> alpha-D-Glucosamine 1-phosphate. alpha-D-Glucosamine 1-phosphate <=> D-Glucosamine 6-phosphate (R02060, EC 5.4.2.10). Catalysed by phosphoglucosamine mutase: glmM (TST_1192).
(3) alpha-D-Glucosamine 1-phosphate => N-Acetyl-alpha-D-glucosamine 1-phosphate. Acetyl-CoA + alpha-D-Glucosamine 1-phosphate <=> CoA + N-Acetyl-alpha-D-glucosamine 1-phosphate (R05332, EC 2.3.1.157). Catalysed by bifunctional UDP-N-acetylglucosamine pyrophosphorylase / glucosamine-1-phosphate N-acetyltransferase: glmU (TST_0968).
(4) N-Acetyl-alpha-D-glucosamine 1-phosphate => UDP-N-acetyl-alpha-D-glucosamine. UTP + N-Acetyl-alpha-D-glucosamine 1-phosphate <=> Diphosphate + UDP-N-acetyl-alpha-D-glucosamine (R00416, EC 2.7.7.23). Catalysed by bifunctional UDP-N-acetylglucosamine pyrophosphorylase / glucosamine-1-phosphate N-acetyltransferase: glmU.
(5) UDP-N-acetyl-alpha-D-glucosamine => UDP-N-acetyl-3-(1-carboxyvinyl)-D-glucosamine. Phosphoenolpyruvate + UDP-N-acetyl-alpha-D-glucosamine <=> UDP-N-acetyl-3-(1-carboxyvinyl)-D-glucosamine + Orthophosphate (R00660, EC 2.5.1.7). Catalysed by UDP-N-acetylglucosamine 1-carboxyvinyltransferase: murA (TST_1752).
(6) UDP-N-acetyl-3-(1-carboxyvinyl)-D-glucosamine => UDP-N-acetylmuramate. UDP-N-acetylmuramate + NAD+ <=> UDP-N-acetyl-3-(1-carboxyvinyl)-D-glucosamine + NADH + H+ (R03191, EC 1.3.1.98). Catalysed by UDP-N-acetylmuramate dehydrogenase: murB (TST_1049). Alternatively: UDP-N-acetylmuramate + NADP+ <=> UDP-N-acetyl-3-(1-carboxyvinyl)-D-glucosamine + NADPH + H+ (R03192, EC 1.3.1.98). Catalysed by UDP-N-acetylmuramate dehydrogenase: murB.

## Reaction sequence 2
(1) D-Fructose 6-phosphate <=> D-Mannose 6-phosphate. D-Mannose 6-phosphate <=> D-Fructose 6-phosphate (R00772, EC 5.3.1.8). Catalysed by mannose-1-phosphate guanylyltransferase / mannose-6-phosphate isomerase: TST_1741.
(2) D-Mannose 6-phosphate <=> D-Mannose 1-phosphate (R01818, EC 5.4.2.8). Catalysed by mannose-1-phosphate guanylyltransferase / phosphomannomutase: gmpP (TST_1210).
(3) D-Mannose 1-phosphate <=> GDP-mannose. GTP + D-Mannose 1-phosphate <=> Diphosphate + GDP-mannose (R00885, EC 2.7.7.13). Catalysed by mannose-1-phosphate guanylyltransferase: TST_0256; mannose-1-phosphate guanylyltransferase / mannose-6-phosphate isomerase: TST_1741; mannose-1-phosphate guanylyltransferase / phosphomannomutase: gmpP.

## Reaction sequence 3
(1) UDP-glucose => UDP-glucuronate. UDP-glucose + H2O + 2 NAD+ <=> UDP-glucuronate + 2 NADH + 2 H+ (R00286, EC 1.1.1.22). Catalysed by UDPglucose 6-dehydrogenase: ugd (TST_0481).
(2) UDP-glucuronate <=> UDP-D-galacturonate (R01385, EC 5.1.3.6). Catalysed by UDP-glucuronate 4-epimerase: TST_1543.

## Reaction sequence 4 (genes listed for only part of it)
(1) alpha-D-Glucose => alpha-D-Glucose 6-phosphate. ATP + alpha-D-Glucose <=> ADP + alpha-D-Glucose 6-phosphate (R01786, EC 2.7.1.2). Catalysed by glucokinase: glk (TST_0476).
(2) alpha-D-Glucose 6-phosphate <=> D-Glucose 1-phosphate. Reaction R00959. No gene is listed for this step.
(3) D-Glucose 1-phosphate <=> UDP-glucose. UTP + D-Glucose 1-phosphate <=> Diphosphate + UDP-glucose (R00289, EC 2.7.7.9). Catalysed by UTP--glucose-1-phosphate uridylyltransferase: galU (TST_1136).

## Further reactions
alpha-D-Galactose 1-phosphate <=> UDP-alpha-D-galactose. UDP-glucose + alpha-D-Galactose 1-phosphate <=> D-Glucose 1-phosphate + UDP-alpha-D-galactose (R00955, EC 2.7.7.12). Catalysed by UDPglucose--hexose-1-phosphate uridylyltransferase: galT (TST_1207).
UDP-glucose <=> UDP-alpha-D-galactose (R00291, EC 5.1.3.2). Catalysed by UDP-glucose 4-epimerase: galE (TST_0487).
N-Acetyl-D-glucosamine 6-phosphate => D-Glucosamine 6-phosphate. N-Acetyl-D-glucosamine 6-phosphate + H2O <=> D-Glucosamine 6-phosphate + Acetate (R02059, EC 3.5.1.25). Catalysed by N-acetylglucosamine-6-phosphate deacetylase: nagA (TST_1636).
alpha-D-Glucose 6-phosphate <=> beta-D-Fructose 6-phosphate (R02740, EC 5.3.1.9). Catalysed by glucose-6-phosphate isomerase: pgi (TST_1390).
alpha-D-Glucose 6-phosphate <=> D-Fructose 6-phosphate (R13199, EC 5.3.1.9). Catalysed by glucose-6-phosphate isomerase: pgi.

## Other genes on the map
wbpE (TST_1661): UDP-3-keto-D-GlcNAcA aminotransferase [K13017; EC 2.6.1.98]
wecB (TST_1474): UDP-N-acetylglucosamine 2-epimerase [K18429; EC 3.2.1.184]
neuB (TST_1473): N-acetylneuraminate synthase [K18430; EC 2.5.1.101]
neuA (TST_1476): N-acylneuraminate cytidylyltransferase [K18431; EC 2.7.7.82]
TST_1471: aminotransferase DegT/DnrJ/EryC1/StrS family [K13010; EC 2.6.1.102]

The pathway described above: Amino sugar and nucleotide sugar metabolism - Thermosulfidibacter takaii
KEGG pathway ttk00520
Class: Metabolism > Glycan biosynthesis and metabolism

## Modules complete in this genome
UDP-GlcNAc biosynthesis, prokaryotes, Fru-6P => UDP-GlcNAc (M00909)
UDP-MurNAc biosynthesis, Fru-6P => UDP-MurNAc (M00995)
UDP-GlcA/GalA biosynthesis, UDP-Glc => UDP-GlcA => UDP-GalA (M00999)
GDP-Man biosynthesis, Fru-6P => GDP-Man (M01000)
